Selenocysteinyl-tRNA(Sec) biosynthesis in Desulfovibrio psychrotolerans

Class: Aminoacyl-tRNA biosynthesis. Proteins placed by automatic annotation (unreviewed entries).

Sub-pathway: L-seryl-tRNA(Sec) from L-serine and tRNA(Sec)
Step 1 of 1: serine--tRNA ligase (EC 6.1.1.11). Genes: serS (DSM19430T_33320, A0A7J0BY64)
  tRNA(Ser) + L-serine + ATP = L-seryl-tRNA(Ser) + AMP + diphosphate + H(+) [RHEA:12292]
  tRNA(Sec) + L-serine + ATP = L-seryl-tRNA(Sec) + AMP + diphosphate + H(+) [RHEA:42580]

Sub-pathway: selenocysteinyl-tRNA(Sec) from L-seryl-tRNA(Sec) (bacterial route)
Step 1 of 1: L-seryl-tRNA(Sec) selenium transferase (EC 2.9.1.1). Genes: selA (DSM19430T_17320, A0A7J0BTQ1)
  L-seryl-tRNA(Sec) + selenophosphate + H(+) = L-selenocysteinyl-tRNA(Sec) + phosphate [RHEA:22728]
